Glycolysis in Metapseudomonas lalkuanensis

Class: Carbohydrate degradation. Proteins placed by automatic annotation (unreviewed entries).

Sub-pathway: D-glyceraldehyde 3-phosphate and glycerone phosphate from D-glucose
Step 2 of 4: glucose-6-phosphate isomerase (EC 5.3.1.9). Genes: pgi (FXN65_23645, A0A5J6QW20)
  alpha-D-glucose 6-phosphate = beta-D-fructose 6-phosphate [RHEA:11816]
Step 4 of 4: fructose-bisphosphate aldolase (EC 4.1.2.13). Genes: fba (FXN65_01790, A0A5J6QEF6)
  beta-D-fructose 1,6-bisphosphate = D-glyceraldehyde 3-phosphate + dihydroxyacetone phosphate [RHEA:14729]

Sub-pathway: D-glyceraldehyde 3-phosphate from glycerone phosphate
Step 1 of 1: triose-phosphate isomerase (EC 5.3.1.1). Genes: tpiA (FXN65_23765, A0A5J6QUE0)
  D-glyceraldehyde 3-phosphate = dihydroxyacetone phosphate [RHEA:18585]

Sub-pathway: pyruvate from D-glyceraldehyde 3-phosphate
Step 2 of 5: phosphoglycerate kinase (EC 2.7.2.3). Genes: pgk (FXN65_01775, A0A5J6QDT4)
  (2R)-3-phosphoglycerate + ATP = (2R)-3-phospho-glyceroyl phosphate + ADP [RHEA:14801]
Step 3 of 5: phosphoglycerate mutase (2,3-diphosphoglycerate-dependent) (EC 5.4.2.11); phosphoglycerate mutase (2,3-diphosphoglycerate-independent) (EC 5.4.2.12). Genes: gpmI (FXN65_26245, A0A5J6QSJ0)
  (2R)-2-phosphoglycerate = (2R)-3-phosphoglycerate [RHEA:15901]
Step 4 of 5: phosphopyruvate hydratase (EC 4.2.1.11). Genes: eno (FXN65_21845, A0A5J6QSK5)
  (2R)-2-phosphoglycerate = phosphoenolpyruvate + H2O [RHEA:10164]
Step 5 of 5: pyruvate kinase (EC 2.7.1.40). Genes: pyk (FXN65_22460, A0A5J6QQB4), pyk (FXN65_19140, A0A5J6QR58)
  pyruvate + ATP = phosphoenolpyruvate + ADP + H(+) [RHEA:18157]
